Menaquinone biosynthesis in Pseudidiomarina aestuarii

Class: Quinol/quinone metabolism. Proteins placed by automatic annotation (unreviewed entries).

Sub-pathway: menaquinol from 1,4-dihydroxy-2-naphthoate
Step 2 of 2: demethylmenaquinone methyltransferase (EC 2.1.1.163); 2-methoxy-6-polyprenyl-1,4-benzoquinol methylase (EC 2.1.1.201). Genes: ubiE (CWE22_09425, A0A7Z6ZSK6)
  a 2-demethylmenaquinol + S-adenosyl-L-methionine = a menaquinol + S-adenosyl-L-homocysteine + H(+) [RHEA:42640]
  a 2-methoxy-6-(all-trans-polyprenyl)benzene-1,4-diol + S-adenosyl-L-methionine = a 5-methoxy-2-methyl-3-(all-trans-polyprenyl)benzene-1,4-diol + S-adenosyl-L-homocysteine + H(+) [RHEA:28286]
